# Carbon fixation in photosynthetic organisms - Corynebacterium faecale
KEGG pathway cfac00710
Organism: Corynebacterium faecale (Prokaryotes > Bacteria > Actinomycetota > Corynebacterium)
Derived from the reference map by orthology, which does not show that the pathway is active here.
Class: Metabolism > Energy metabolism

[CAM (Crassulacean acid metabolism), dark (module M00168, complete in this genome)]
(1) Phosphoenolpyruvate + CO2 => Oxaloacetate. Orthophosphate + Oxaloacetate <=> H2O + Phosphoenolpyruvate + CO2 (R00345, EC 4.1.1.31). Catalysed by phosphoenolpyruvate carboxylase: ppc (CFAEC_07570).
(2) Oxaloacetate => (S)-Malate. (S)-Malate + NAD+ <=> Oxaloacetate + NADH + H+ (R00342, EC 1.1.1.37). Catalysed by malate dehydrogenase: mdh (CFAEC_10495).

[Reductive pentose phosphate cycle (Calvin cycle) (module M00165, partly present)]
(1) CO2 + D-Ribulose 1,5-bisphosphate => 3-Phospho-D-glycerate. Reaction R00024. No gene is listed for this step.
(2) 3-Phospho-D-glycerate => 3-Phospho-D-glyceroyl phosphate. ATP + 3-Phospho-D-glycerate <=> ADP + 3-Phospho-D-glyceroyl phosphate (R01512, EC 2.7.2.3). Catalysed by phosphoglycerate kinase: pgk (CFAEC_07580).
(3) 3-Phospho-D-glyceroyl phosphate => D-Glyceraldehyde 3-phosphate. D-Glyceraldehyde 3-phosphate + Orthophosphate + NAD+ <=> 3-Phospho-D-glyceroyl phosphate + NADH + H+ (R01061, EC 1.2.1.12). Catalysed by glyceraldehyde 3-phosphate dehydrogenase (phosphorylating): gap1 (CFAEC_04160), gap2 (CFAEC_07585).
(4) D-Glyceraldehyde 3-phosphate <=> Glycerone phosphate (R01015, EC 5.3.1.1). Catalysed by triosephosphate isomerase (TIM): tpiA (CFAEC_07575).
(5) D-Glyceraldehyde 3-phosphate + Glycerone phosphate => D-Fructose 1,6-bisphosphate. D-Fructose 1,6-bisphosphate <=> Glycerone phosphate + D-Glyceraldehyde 3-phosphate (R01068, EC 4.1.2.13). Catalysed by fructose-bisphosphate aldolase, class II: fba (CFAEC_12040).
(6) D-Fructose 1,6-bisphosphate => D-Fructose 6-phosphate. D-Fructose 1,6-bisphosphate + H2O <=> D-Fructose 6-phosphate + Orthophosphate (R00762, EC 3.1.3.11). Catalysed by fructose-1,6-bisphosphatase II: glpX (CFAEC_04480).
(7) D-Fructose 6-phosphate + D-Glyceraldehyde 3-phosphate <=> D-Erythrose 4-phosphate + D-Xylulose 5-phosphate (R01067, EC 2.2.1.1). Catalysed by transketolase: tkt (CFAEC_07525).
(8) D-Erythrose 4-phosphate + Glycerone phosphate => Sedoheptulose 1,7-bisphosphate. Sedoheptulose 1,7-bisphosphate <=> Glycerone phosphate + D-Erythrose 4-phosphate (R01829, EC 4.1.2.13). Catalysed by fructose-bisphosphate aldolase, class II: fba.
(9) From the product of step 7: D-Erythrose 4-phosphate + D-Fructose 6-phosphate => Sedoheptulose 7-phosphate + D-Glyceraldehyde 3-phosphate. Sedoheptulose 7-phosphate + D-Glyceraldehyde 3-phosphate <=> D-Erythrose 4-phosphate + D-Fructose 6-phosphate (R08575, EC 2.2.1.2). Catalysed by transaldolase: tal (CFAEC_07530).
(10) From the product of step 8: Sedoheptulose 1,7-bisphosphate => Sedoheptulose 7-phosphate. Reaction R01845. No gene is listed for this step.
(11) Sedoheptulose 7-phosphate + D-Glyceraldehyde 3-phosphate <=> D-Ribose 5-phosphate + D-Xylulose 5-phosphate (R01641, EC 2.2.1.1). Catalysed by transketolase: tkt.
(12) D-Ribose 5-phosphate <=> D-Ribulose 5-phosphate (R01056, EC 5.3.1.6). Catalysed by ribose 5-phosphate isomerase B: rpiB (CFAEC_10645).
(13) From the product of step 11: D-Xylulose 5-phosphate => D-Ribulose 5-phosphate. D-Ribulose 5-phosphate <=> D-Xylulose 5-phosphate (R01529, EC 5.1.3.1). Catalysed by ribulose-phosphate 3-epimerase: rpe (CFAEC_07640).
(14) D-Ribulose 5-phosphate => D-Ribulose 1,5-bisphosphate. Reaction R01523. No gene is listed for this step.

[Modules complete in this genome]
CAM (Crassulacean acid metabolism), dark (M00168)
